One subsystem of EMBL GEMs Celeribacter baekdonensis DSM 27375, a genome-scale metabolic model of Celeribacter baekdonensis DSM 27375: 5 reactions and 3 genes.
The model file names no subsystems; reactions are grouped by the subsystem or pathway that their identifiers have in BiGG, VMH, KEGG or MetaCyc, so a group may be only a fragment of its pathway.

1. Arginase, EC 3.5.3.1
   L-Arginine + H2O => Urea + L Ornithine  (cytosol)
   Genes: rocF [WP_074641290_1]

2. Ornithine carbamoyltransferase, EC 2.1.3.3
   Carbamoyl phosphate + L Ornithine <=> L-Citrulline + H+ + Phosphate  (cytosol)

3. Dihydroxy acid dehydratase  2 3 dihydroxy 3 methylpentanoate
   (R)-2,3-Dihydroxy-3-methylpentanoate => H2O + R 2 Oxo 3 methylpentanoate  (cytosol)
   Genes: ilvD [WP_074645813_1]

4. Isoleucine dehydrogenase, EC 1.4.1.20, 1.4.1.9
   H2O + L-Isoleucine + NAD+ <=> H+ + NADH + Ammonium + R 2 Oxo 3 methylpentanoate  (cytosol)

5. Histidinol phosphate transaminase, EC 2.6.1.9
   L-Glutamate + 3-(Imidazol-4-yl)-2-oxopropyl phosphate => 2-Oxoglutarate + H+ + L-Histidinol phosphate  (cytosol)
   Genes: hisC [WP_074645790_1]

Subsystem: Amino acids and related molecules